Cell cycle organisation > DNA replication > endoreduplication > somatic DNA topoisomerase VI complex
Citrus clementina, MapMan bin assignment (PLAZA 5.0)

Identifier: 13.2.6.1
Parent bin: Cell cycle organisation > DNA replication > endoreduplication
Child terms with annotated genes: Cell cycle organisation > DNA replication > endoreduplication > somatic DNA topoisomerase VI complex > subunit TOP6A (1); Cell cycle organisation > DNA replication > endoreduplication > somatic DNA topoisomerase VI complex > subunit TOP6B (1)

Cell cycle organisation > DNA replication > endoreduplication > somatic DNA topoisomerase VI complex > subunit TOP6A (1):
LOC18038910

Cell cycle organisation > DNA replication > endoreduplication > somatic DNA topoisomerase VI complex > subunit TOP6B (1):
- LOC18052055 (DNA topoisomerase 6 subunit B)
